One subsystem of AGORA2 Corynebacterium ulcerans BR AD22, a genome-scale metabolic model of Corynebacterium ulcerans BR AD22, version 2.01: 13 reactions and 20 genes.

1. 4-amino-5-hydroxymethyl-2-methylpyrimidine synthetase
   5-amino-1-(5-phospho-D-ribosyl)imidazole + H2O → 4-Amino-5-hydroxymethyl-2-methylpyrimidine + glycolaldehyde + 0.5 O2 + phosphate  (cytosol)
   Genes: CULC22_RS07230

2. hydroxymethylpyrimidine kinase (ATP), EC 2.7.1.49
   4-Amino-5-hydroxymethyl-2-methylpyrimidine + ATP → 4-Amino-2-methyl-5-phosphomethylpyrimidine + ADP + H+  (cytosol)
   Genes: CULC22_RS07260

3. phosphomethylpyrimidine kinase, EC 2.7.4.7
   4-Amino-2-methyl-5-phosphomethylpyrimidine + ATP → 2-Methyl-4-amino-5-hydroxymethylpyrimidine diphosphate + ADP  (cytosol)
   Genes: 945712.3.1482_18.peg

4. thiamine-phosphate diphosphorylase, EC 2.5.1.3
   2-Methyl-4-amino-5-hydroxymethylpyrimidine diphosphate + 4-Methyl-5-(2-phosphoethyl)-thiazole + H+ → Diphosphate + Thiamin monophosphate  (cytosol)
   Genes: CULC22_RS07235

5. Thiamin Phosphatase, EC 3.1.3.1, 3.1.3.100, 3.1.3.2
   H2O + Thiamin monophosphate → phosphate + Thiamin  (cytosol)
   Genes: WP_013912325.1

6. Thiamin Pyrophosphokinase (Ec 2.7.6.2)
   ATP + Thiamin → AMP + H+ + Thiamine diphosphate  (cytosol)

7. thiaminase, EC 3.5.99.2
   H2O + Thiamin → 4-Amino-5-hydroxymethyl-2-methylpyrimidine + 4-Methyl-5-(2-hydroxyethyl)-thiazole + H+  (cytosol)
   Genes: CULC22_RS11635 or WP_013912633.1

8. Thiamine-phosphate diphosphorylase
   2-Methyl-4-amino-5-hydroxymethylpyrimidine diphosphate + 4-Methyl-5-[2-(phosphonooxy)ethyl]-1,3-thiazole-2-carboxylate + 2 H+ ⇌ CO2 + Diphosphate + Thiamin monophosphate  (cytosol)
   Genes: 945712.3.1477_5.peg

9. 4-amino-2-methyl-5-phosphomethylpyrimidine synthetase
   5-amino-1-(5-phospho-D-ribosyl)imidazole + S-Adenosyl-L-methionine → 4-Amino-2-methyl-5-phosphomethylpyrimidine + carbon monoxide + 5-Deoxyadenosine + Formate + 2 H+ + L-methionine  (cytosol)
   Genes: 945712.3.1476_16.peg

10. Glycine oxidase, EC 1.4.3.19
   Glycine + O2 → Hydrogen peroxide + Iminoglycine  (cytosol)
   Genes: 945712.3.1478.peg

11. Thiazole synthase
   1-deoxy-D-xylulose 5-phosphate + Iminoglycine + Thiocarboxy-[ThiS protein] ⇌ 2-[(2R,5Z)-2-Carboxy-4-methylthiazol-5(2H)-ylidene]ethyl phosphate + 2 H2O + H+ + [ThiS protein]  (cytosol)
   Genes: 945712.3.1480.peg

12. Glycine oxidase, EC 1.4.3.19, 1.4.3.3
   Glycine + H2O + O2 → glyoxylate + Hydrogen peroxide + Ammonium  (cytosol)
   Genes: CULC22_RS07240 or WP_013911785.1

13. thiazole phosphate synthesis
   ATP + L-cysteine + 1-deoxy-D-xylulose 5-phosphate + L-tyrosine → 4-Hydroxy-benzyl alcohol + 4-Methyl-5-(2-phosphoethyl)-thiazole + L-alanine + AMP + CO2 + H2O + H+ + Diphosphate  (cytosol)
   Genes: unknown genes and CULC22_RS07250 and CULC22_RS07255 and (WP_013911293.1 or WP_013910568.1 or WP_013911564.1 or CULC22_RS04630 or CULC22_RS00785) and unknown gene

Subsystem: Thiamine metabolism